Pathway: Steroid degradation - Chloracidobacterium validum
KEGG pathway cvl00984
Organism: Chloracidobacterium validum (Prokaryotes > Bacteria > Acidobacteriota > Chloracidobacterium)
Projected from a reference pathway through KEGG orthologs, so not all of it need apply to this organism.
Class: Metabolism > Xenobiotics biodegradation and metabolism

## Reactions
- 3-[(3aS,4S,5R,7aS)-5-Hydroxy-7a-methyl-1-oxooctahydro-1H-inden-4-yl]-3-oxopropanoyl-CoA => Acetyl-CoA + (3aS,4S,5R,7aS)-5-Hydroxy-7a-methyl-1-oxooctahydro-1H-indene-4-carboxyl-CoA. 3-[(3aS,4S,5R,7aS)-5-Hydroxy-7a-methyl-1-oxooctahydro-1H-inden-4-yl]-3-oxopropanoyl-CoA + CoA <=> (3aS,4S,5R,7aS)-5-Hydroxy-7a-methyl-1-oxooctahydro-1H-indene-4-carboxyl-CoA + Acetyl-CoA (R13479, EC 2.3.1.16). Catalysed by acetyl-CoA acyltransferase: J8C06_03440.
- 9-Carboxy-6-methyl-3,7-dioxononanoyl-CoA => Acetyl-CoA + 7-Carboxy-4-methyl-5-oxoheptanoyl-CoA. 9-Carboxy-6-methyl-3,7-dioxononanoyl-CoA + CoA <=> 7-Carboxy-4-methyl-5-oxoheptanoyl-CoA + Acetyl-CoA (R13483, EC 2.3.1.16). Catalysed by acetyl-CoA acyltransferase: J8C06_03440.
- 3,24-Dioxocholest-4-en-26-oyl-CoA => Propanoyl-CoA + 3-Oxochol-4-en-24-oyl-CoA. 3,24-Dioxocholest-4-en-26-oyl-CoA + CoA <=> 3-Oxochol-4-en-24-oyl-CoA + Propanoyl-CoA (R13467, EC 2.3.1.16). Catalysed by acetyl-CoA acyltransferase: J8C06_03440.
- 3,22-Dioxochol-4-en-24-oyl-CoA => Acetyl-CoA + 3-Oxopregnene-20-carboxyl-CoA. 3,22-Dioxochol-4-en-24-oyl-CoA + CoA <=> 3-Oxopregnene-20-carboxyl-CoA + Acetyl-CoA (R13471, EC 2.3.1.16). Catalysed by acetyl-CoA acyltransferase: J8C06_03440.
